A KEGG organism pathway
Organism: Palleronia sp. LCG004 (Prokaryotes > Bacteria > Alphaproteobacteria > Palleronia)
The steps and any description are KEGG's general ones. This genome's genes are matched to them by orthology.

## Reactions
  Malonyl-CoA + Acyl-carrier protein => Malonyl-[acyl-carrier protein]. Malonyl-CoA + Acyl-carrier protein <=> CoA + Malonyl-[acyl-carrier protein] (R01626, EC 2.3.1.39). Catalysed by [acyl-carrier-protein] S-malonyltransferase: fabD (RVY76_08075).
  Apo-[acyl-carrier protein] => Acyl-carrier protein. CoA + Apo-[acyl-carrier protein] <=> Adenosine 3',5'-bisphosphate + Acyl-carrier protein (R01625, EC 2.7.8.7). Catalysed by holo-[acyl-carrier protein] synthase: acpS (RVY76_02255).

Name of this pathway: Mycolic acid biosynthesis - Palleronia sp. LCG004
KEGG pathway plcg00074
Class: Metabolism > Lipid metabolism
